Glycerol fermentation in Ustilago trichophora

Class: Polyol metabolism. Proteins placed by automatic annotation (unreviewed entries).

Sub-pathway: glycerone phosphate from glycerol (oxidative route)
Step 2 of 2: glycerone kinase (EC 2.7.1.29); triokinase (EC 2.7.1.28). Genes: UTRI_00145_B (A0A5C3DRB6), UTRI_00145 (A0A5C3DUJ4)
  dihydroxyacetone + ATP = dihydroxyacetone phosphate + ADP + H(+) [RHEA:15773]
  D-glyceraldehyde + ATP = D-glyceraldehyde 3-phosphate + ADP + H(+) [RHEA:13941]
